Organism: Populus trichocarpa
Source: MapMan bin assignment (PLAZA 5.0)

Oxidoreductase (1):
- LOC18099120 (thiol-disulfide oxidoreductase LTO1)

Isomerase (2):
- LOC7493957 (protein SPA, chloroplastic)
- LOC7479685 (protein SPA, chloroplastic)

Isomerase (1):
- LOC7457529 (protein disulfide-isomerase SCO2)

MapMan bin: Protein modification > cysteine disulfide formation > chloroplast
Identifier: 18.12.2
Parent bin: Protein modification > cysteine disulfide formation
Child terms with annotated genes: Protein modification > cysteine disulfide formation > chloroplast > thiol-disulfide oxidoreductase (LTO1) (1); Protein modification > cysteine disulfide formation > chloroplast > protein disulfide isomerase (LQY1) (2); Protein modification > cysteine disulfide formation > chloroplast > protein disulfide isomerase (SCO2/CYO1) (1)
